# Phosphonate and phosphinate metabolism - Pseudomonas plecoglossicida
KEGG pathway ppj00440
Organism: Pseudomonas plecoglossicida (Prokaryotes > Bacteria > other Gammaproteobacteria > Pseudomonas)
Genes are placed on KEGG's reference pathway by orthology. The organism may not use every step.
Class: Metabolism > Metabolism of other amino acids

[Reactions]
Phosphonoacetaldehyde => Acetaldehyde. Phosphonoacetaldehyde + H2O <=> Acetaldehyde + Orthophosphate (R00747, EC 3.11.1.1). Catalysed by phosphonoacetaldehyde hydrolase: RK21_03218.
2-Aminoethylphosphonate => Phosphonoacetaldehyde. 2-Aminoethylphosphonate + Pyruvate <=> Phosphonoacetaldehyde + L-Alanine (R04152, EC 2.6.1.37). Catalysed by 2-aminoethylphosphonate-pyruvate transaminase: RK21_03217.
(2-Amino-1-hydroxyethyl)phosphonate => Glycine. (2-Amino-1-hydroxyethyl)phosphonate + Oxygen <=> Glycine + Orthophosphate (R10722, EC 1.13.11.78). Catalysed by 2-amino-1-hydroxyethylphosphonate dioxygenase (glycine-forming): RK21_05378.
